EMBL GEMs Muricauda zhangzhouensis CGMCC 1 11028: Membrane Lipid Metabolism
Organism: Muricauda zhangzhouensis CGMCC 1 11028
42 reactions and 24 genes.
The model file names no subsystems; reactions are grouped by the subsystem or pathway that their identifiers have in BiGG, VMH, KEGG or MetaCyc, so a group may be only a fragment of its pathway.

- 3-Oxododecanoyl-CoA + CoA -> Acetyl-CoA + Decanoyl-CoA (n-C10:0CoA) in the cytosol. Acetyl-CoA C-acyltransferase (decanoyl-CoA) (r) (EC 2.3.1.9), encoded by WP_090295107.1.
- 2 Acetyl-CoA <-> Acetoacetyl-CoA + CoA in the cytosol. Acetyl-CoA C-acetyltransferase (EC 2.3.1.9), encoded by WP_090295107.1 or WP_090297879.1.
- Acetoacetyl-CoA + H+ + NADH <-> (S)-3-Hydroxybutanoyl-CoA + NAD+ in the cytosol. 3-hydroxyacyl-CoA dehydrogenase (acetoacetyl-CoA) (EC 1.1.1.35), encoded by WP_090295600.1.
- (S)-3-Hydroxybutanoyl-CoA <-> Crotonoyl-CoA + H2O in the cytosol. 3-hydroxyacyl-CoA dehydratase (3-hydroxybutanoyl-CoA) (EC 4.2.1.55), encoded by WP_090292221.1 or WP_090292637.1.
- Butanoyl-CoA + FAD <-> Crotonoyl-CoA + FADH2 in the cytosol. Acyl-CoA dehydrogenase (butanoyl-CoA) (EC 1.3.99.3), encoded by WP_090293692.1.
- Acetyl-CoA + Butanoyl-CoA <-> 3-Oxohexanoyl-CoA + CoA in the cytosol. Acetyl-CoA C-acyltransferase (butanoyl-CoA) (r) (EC 2.3.1.9), encoded by WP_090295107.1.
- 3-Oxohexanoyl-CoA + H+ + NADH <-> (S)-3-Hydroxyhexanoyl-CoA + NAD+ in the cytosol. 3-hydroxyacyl-CoA dehydrogenase (3-oxohexanoyl-CoA) (EC 1.1.1.35), encoded by WP_090295112.1 or WP_090295600.1.
- (S)-3-Hydroxyhexanoyl-CoA <-> H2O + Trans-Hex-2-enoyl-CoA in the cytosol. 3-hydroxyacyl-CoA dehydratase (3-hydroxyhexanoyl-CoA) (EC 4.2.1.74), encoded by WP_090292221.1 or WP_090292637.1.
- FAD + Hexanoyl-CoA (n-C6:0CoA) <-> FADH2 + Trans-Hex-2-enoyl-CoA in the cytosol. Acyl-CoA dehydrogenase (hexanoyl-CoA) (EC 1.3.99.3), encoded by WP_090293692.1.
- Acetyl-CoA + Hexanoyl-CoA (n-C6:0CoA) <-> 3-Oxooctanoyl-CoA + CoA in the cytosol. Acetyl-CoA C-acyltransferase (hexanoyl-CoA) (r) (EC 2.3.1.9), encoded by WP_090295107.1.
- 3-Oxooctanoyl-CoA + H+ + NADH <-> (S)-3-Hydroxyoctanoyl-CoA + NAD+ in the cytosol. 3-hydroxyacyl-CoA dehydrogenase (3-oxooctanoyl-CoA) (EC 1.1.1.35), encoded by WP_090295112.1 or WP_090295600.1.
- (S)-3-Hydroxyoctanoyl-CoA <-> H2O + Trans-Oct-2-enoyl-CoA in the cytosol. 3-hydroxyacyl-CoA dehydratase (3-hydroxyoctanoyl-CoA) (EC 4.2.1.74), encoded by WP_090292221.1 or WP_090292637.1.
- FAD + Octanoyl-CoA (n-C8:0CoA) <-> FADH2 + Trans-Oct-2-enoyl-CoA in the cytosol. Acyl-CoA dehydrogenase (octanoyl-CoA) (EC 1.3.99.3), encoded by WP_090293692.1.
- Acetyl-CoA + Octanoyl-CoA (n-C8:0CoA) <-> 3-Oxodecanoyl-CoA + CoA in the cytosol. Acetyl-CoA C-acyltransferase (octanoyl-CoA) (r) (EC 2.3.1.9), encoded by WP_090295107.1.
- 3-Oxodecanoyl-CoA + H+ + NADH <-> (S)-3-Hydroxydecanoyl-CoA + NAD+ in the cytosol. 3-hydroxyacyl-CoA dehydrogenase (3-oxodecanoyl-CoA) (EC 1.1.1.35), encoded by WP_090295112.1 or WP_090295600.1.
- (S)-3-Hydroxydecanoyl-CoA <-> Trans-Dec-2-enoyl-CoA + H2O in the cytosol. 3-hydroxyacyl-CoA dehydratase (3-hydroxydecanoyl-CoA) (EC 4.2.1.74), encoded by WP_090292221.1 or WP_090292637.1.
- Decanoyl-CoA (n-C10:0CoA) + FAD <-> Trans-Dec-2-enoyl-CoA + FADH2 in the cytosol. Acyl-CoA dehydrogenase (decanoyl-CoA) (EC 1.3.99.3), encoded by WP_090293692.1.
- Acetyl-CoA + Dodecanoyl-CoA (n-C12:0CoA) <-> 3-Oxotetradecanoyl-CoA + CoA in the cytosol. Acetyl-CoA C-acyltransferase (dodecanoyl-CoA) (r) (EC 2.3.1.9), encoded by WP_090295107.1.
- 3-Oxotetradecanoyl-CoA + H+ + NADH <-> (S)-3-Hydroxytetradecanoyl-CoA + NAD+ in the cytosol. 3-hydroxyacyl-CoA dehydrogenase (3-oxotetradecanoyl-CoA) (EC 1.1.1.35), encoded by WP_090295112.1 or WP_090295600.1.
- (S)-3-Hydroxytetradecanoyl-CoA <-> H2O + Trans-Tetradec-2-enoyl-CoA in the cytosol. 3-hydroxyacyl-CoA dehydratase (3-hydroxytetradecanoyl-CoA) (EC 4.2.1.74), encoded by WP_090292221.1 or WP_090292637.1.
- FAD + Tetradecanoyl-CoA (n-C14:0CoA) <-> FADH2 + Trans-Tetradec-2-enoyl-CoA in the cytosol. Acyl-CoA dehydrogenase (tetradecanoyl-CoA) (EC 1.3.99.3), encoded by WP_090293692.1.
- Tetradecenoyl-CoA (n-C14:1CoA) <-> Trans-Tetradec-2-enoyl-CoA in the cytosol. 3-cis-2-trans-enoyl-CoA isomerase (EC 5.3.3.8), encoded by WP_090292221.1 or WP_090292637.1.
- Acetyl-CoA + Tetradecanoyl-CoA (n-C14:0CoA) <-> 3-Oxohexadecanoyl-CoA + CoA in the cytosol. Acetyl-CoA C-acyltransferase (tetradecanoyl-CoA) (r) (EC 2.3.1.9), encoded by WP_090295107.1.
- 3-Oxohexadecanoyl-CoA + H+ + NADH <-> (S)-3-Hydroxyhexadecanoyl-CoA + NAD+ in the cytosol. 3-hydroxyacyl-CoA dehydrogenase (3-oxohexadecanoyl-CoA) (EC 1.1.1.35), encoded by WP_090295112.1 or WP_090295600.1.
- (S)-3-Hydroxyhexadecanoyl-CoA <-> H2O + Trans-Hexadec-2-enoyl-CoA in the cytosol. 3-hydroxyacyl-CoA dehydratase (3-hydroxyhexadecanoyl-CoA) (EC 4.2.1.74), encoded by WP_090292221.1 or WP_090292637.1.
- FAD + Palmitoyl-CoA (n-C16:0CoA) <-> FADH2 + Trans-Hexadec-2-enoyl-CoA in the cytosol. Acyl-CoA dehydrogenase (hexadecanoyl-CoA) (EC 1.3.99.3), encoded by WP_090293692.1.
- Hexadecenoyl-CoA (n-C16:1CoA) <-> Trans-Hexadec-2-enoyl-CoA in the cytosol. 3-cis-2-trans-enoyl-CoA isomerase (EC 5.3.3.8), encoded by WP_090292221.1 or WP_090292637.1.
- 3-Oxooctadecanoyl-CoA + CoA <-> Acetyl-CoA + Palmitoyl-CoA (n-C16:0CoA) in the cytosol. Acetyl-CoA acyltransferase (hexadecanoyl-CoA), (r), no gene assigned.
- Acetyl-CoA + ATP + Bicarbonate -> ADP + H+ + Malonyl-CoA + Phosphate in the cytosol. Acetyl-CoA carboxylase (EC 6.4.1.2), encoded by (WP_090294644.1 and WP_090294649.1) or (WP_090292278.1 and WP_090292280.1 and WP_090293580.1 and WP_090299392.1).
- Acyl carrier protein + Malonyl-CoA <-> CoA + Malonyl-[acyl-carrier protein] in the cytosol. Malonyl-CoA-ACP transacylase (EC 2.3.1.86), encoded by WP_090293439.1.
- Acetyl-ACP + H+ + Malonyl-[acyl-carrier protein] -> Acyl carrier protein + Acetoacetyl-ACP + CO2 in the cytosol. Beta-ketoacyl-ACP synthase (EC 2.3.1.86), encoded by WP_090292177.1 or WP_090292282.1 or WP_090299472.1 or (WP_090292177.1 and WP_090293719.1).
- Acyl carrier protein + Acetyl-CoA <-> Acetyl-ACP + CoA in the cytosol. Acetyl-CoA ACP transacylase (EC 2.3.1.86), encoded by WP_090292177.1 or WP_090292282.1 or WP_090293719.1 or WP_090299472.1 or WP_090299590.1 or (WP_009778413.1 and WP_090299590.1).
- Acetyl-CoA + H+ + Malonyl-[acyl-carrier protein] -> Acetoacetyl-ACP + CO2 + CoA in the cytosol. Beta-ketoacyl-ACP synthase (2) (EC 2.3.1.180), encoded by WP_090292177.1 or WP_090292282.1 or WP_090293719.1 or WP_090299472.1 or WP_090299590.1 or (WP_090292177.1 and WP_090293719.1).
- Dodecanoyl-ACP (n-C12:0ACP) + 2 H+ + Malonyl-[acyl-carrier protein] + NADPH -> (R)-3-Hydroxytetradecanoyl-[acyl-carrier protein] + Acyl carrier protein + CO2 + NADP+ in the cytosol. 3-hydroxy-myristoyl-ACP synthesis, encoded by (WP_090292177.1 and WP_090292768.1) or (WP_090292177.1 and WP_090292977.1 and WP_090293719.1) or (WP_090292177.1 and WP_090293719.1 and WP_090295198.1) or (WP_090292177.1 and WP_090293719.1 and WP_090296699.1).
- H+ + Malonyl-[acyl-carrier protein] -> Acetyl-ACP + CO2 in the cytosol. Malonyl-ACP decarboxylase (EC 4.1.1.87), encoded by WP_090292177.1 or WP_090292282.1 or WP_090299472.1.
- Dodecanoyl-CoA (n-C12:0CoA) + FAD -> Trans-Dodec-2-enoyl-CoA + FADH2 in the cytosol. Acyl-CoA dehydrogenase (dodecanoyl-CoA) (EC 1.3.99.3), encoded by WP_090293692.1.
- (S)-3-Hydroxydodecanoyl-CoA <-> Trans-Dodec-2-enoyl-CoA + H2O in the cytosol. 3-hydroxyacyl-CoA dehydratase (3-hydroxydodecanoyl-CoA) (EC 4.2.1.74), encoded by WP_090292221.1 or WP_090292637.1.
- FAD + Stearoyl-CoA (n-C18:0CoA) <-> FADH2 + Trans-Octadec-2-enoyl-CoA in the cytosol. Acyl-CoA dehydrogenase (octadecanoyl-CoA), encoded by WP_090293692.1.
- Octadecenoyl-CoA (n-C18:1CoA) <-> Trans-Octadec-2-enoyl-CoA in the cytosol. 3-cis-2-trans-enoyl-CoA isomerase (EC 5.3.3.8), encoded by WP_090292221.1 or WP_090292637.1.
- (S)-3-Hydroxyoctadecanoyl-CoA <-> H2O + Trans-Octadec-2-enoyl-CoA in the cytosol. 3-hydroxyacyl-CoA dehydratase (3-hydroxyoctadecanoyl-CoA) (EC 4.2.1.134), encoded by WP_090292221.1 or WP_090292637.1.
- 3-Oxododecanoyl-CoA + H+ + NADH <-> (S)-3-Hydroxydodecanoyl-CoA + NAD+ in the cytosol. 3-hydroxyacyl-CoA dehydrogenase (3-oxododecanoyl-CoA) (EC 1.1.1.35), encoded by WP_090295112.1 or WP_090295600.1.
- 3-Oxooctadecanoyl-CoA + H+ + NADH <-> (S)-3-Hydroxyoctadecanoyl-CoA + NAD+ in the cytosol. 3-hydroxyacyl-CoA dehydrogenase (3-oxooctadecanoyl-CoA), peroxisomal (EC 1.1.1.35), encoded by WP_090295600.1.